Organism: Chenopodium quinoa
Source: MapMan bin assignment (PLAZA 5.0)

Genes assigned to this bin (4):
- LOC110682542 (phosphatidylinositol 3,4,5-trisphosphate 3-phosphatase and protein-tyrosine-phosphatase PTEN2A-like)
- AUR62003929
- AUR62038244
- AUR62010267

MapMan bin: Multi-process regulation > phosphatidylinositol and inositol phosphate system > degradation > phosphoinositide 3-phosphatase (PTEN)
Identifier: 27.5.2.5
Parent bin: Multi-process regulation > phosphatidylinositol and inositol phosphate system > degradation
